Isopentenyl diphosphate biosynthesis via mevalonate pathway in Tuber magnatum

Class: Isoprenoid biosynthesis. Proteins placed by automatic annotation (unreviewed entries).

Sub-pathway: isopentenyl diphosphate from (R)-mevalonate
Step 1 of 3: mevalonate kinase (EC 2.7.1.36). Genes: C7212DRAFT_360501 (A0A317SAZ6)
  (R)-mevalonate + ATP = (R)-5-phosphomevalonate + ADP + H(+) [RHEA:17065]
Step 2 of 3: phosphomevalonate kinase (EC 2.7.4.2). Genes: C7212DRAFT_281614 (A0A317SQV2), C7212DRAFT_274614 (A0A317T020)
  (R)-5-phosphomevalonate + ATP = (R)-5-diphosphomevalonate + ADP [RHEA:16341]
Step 3 of 3: diphosphomevalonate decarboxylase (EC 4.1.1.33). Genes: C7212DRAFT_357223 (A0A317SUV6)
  (R)-5-diphosphomevalonate + ATP = isopentenyl diphosphate + ADP + CO2 + phosphate [RHEA:23732]
